Pathway: DNA replication - Micromonospora halotolerans
KEGG pathway mhaw03030
Organism: Micromonospora halotolerans (Prokaryotes > Bacteria > Actinomycetota > Micromonospora)
Derived from the reference map by orthology, which does not show that the pathway is active here.
Class: Genetic Information Processing > Replication and repair

[Genes]
  RMN56_20330: DEDD exonuclease domain-containing protein [K02342; EC 2.7.7.7]
  dnaE (RMN56_00705): DNA polymerase III subunit alpha [K02337; EC 2.7.7.7]
  RMN56_12875: DNA polymerase III subunit gamma and tau [K02343; EC 2.7.7.7]
  RMN56_09425: DNA polymerase III subunit delta' [K02341; EC 2.7.7.7]
  RMN56_18420: DNA polymerase III subunit delta [K02340; EC 2.7.7.7]
  dnaN (RMN56_11680): DNA polymerase III subunit beta [K02338; EC 2.7.7.7]
  dnaB (RMN56_11880): replicative DNA helicase [K02314; EC 5.6.2.3]
  dnaG (RMN56_18770): DNA primase [K02316; EC 2.7.7.101]
  RMN56_11860: single-stranded DNA-binding protein [K03111]
  ssb (RMN56_17830): single-stranded DNA-binding protein [K03111]
  rnhA (RMN56_26290): ribonuclease HI [K03469; EC 3.1.26.4]
  RMN56_19770: bifunctional RNase H/acid phosphatase [K22316; EC 3.1.26.4, 3.1.3.73]
  RMN56_04440: ribonuclease HII [K03470; EC 3.1.26.4]
  polA (RMN56_21420): DNA polymerase I [K02335; EC 2.7.7.7]
  ligA (RMN56_05090): NAD-dependent DNA ligase LigA [K01972; EC 6.5.1.2]
